N(7)-methylguanine-tRNA biosynthesis in Anaerotruncus colihominis

Class: tRNA modification. Proteins placed by automatic annotation (unreviewed entries).

Member: tRNA (guanine(46)-N(7))-methyltransferase (EC 2.1.1.33). Genes: trmB (B5F11_10790, A0A1Y4N406), trmB (D0435_08530, A0A845QJD4)
  guanosine(46) in tRNA + S-adenosyl-L-methionine = N(7)-methylguanosine(46) in tRNA + S-adenosyl-L-homocysteine [RHEA:42708]
